7,8-dihydroneopterin triphosphate biosynthesis in Paenimyroides baculatum

Class: Cofactor biosynthesis. Proteins placed by automatic annotation (unreviewed entries).

Sub-pathway: 7,8-dihydroneopterin triphosphate from GTP
Step 1 of 1: GTP cyclohydrolase I (EC 3.5.4.16). Genes: folE (F0460_01920, A0A5M6CTN8)
  GTP + H2O = 7,8-dihydroneopterin 3'-triphosphate + formate + H(+) [RHEA:17473]
